23S rRNA modification in Solidesulfovibrio magneticus RS-1

Genome GCF_000010665.1 (Thermodesulfobacteriota); 8 of 12 orthologous groups present.

- RlmE, 23S rRNA U2552 (ribose-2'-O)-methylase RlmE/FtsJ (COG0293; EC 2.1.1.166): DMR_RS14720 (WP_043600777.1, 213 aa)
- RlmH, 23S rRNA pseudoU1915 N3-methylase RlmH (COG1576; EC 2.1.1.177): DMR_RS11105 (WP_015860999.1, 154 aa)
- RlmK, 23S rRNA G2069 N7-methylase RlmK or C1962 C5-methylase RlmI (COG1092; EC 2.1.1.264): DMR_RS00685 (WP_012749759.1, 397 aa)
- RlmM, 23S rRNA C2498 (ribose-2'-O)-methylase RlmM (COG2933; EC 2.1.1.186): DMR_RS16845 (WP_015862194.1, 304 aa)
- RlmN, 23S rRNA A2503 and tRNA A37 adenine C2-methylase RlmN (COG0820; EC 2.1.1.192): DMR_RS00340 (WP_012749652.1, 351 aa)
- RlhA, 23S rRNA C2501 and tRNA U34 5'-hydroxylation protein RlhA/YrrN/YrrO (COG0826): DMR_RS07870 (WP_043600309.1, 351 aa), DMR_RS16430 (WP_015862112.1, 660 aa)
- RluA, 23S rRNA- or tRNA-specific pseudouridine synthase RluA (COG0564; EC 5.4.99.28;EC 5.4.99.29): DMR_RS11275 (WP_015861033.1, 554 aa), DMR_RS16020 (WP_015862038.1, 290 aa), DMR_RS18300 (WP_015862529.1, 339 aa)
- YhaM, 23S rRNA maturation 3'-5' exoribonuclease YhaM (COG3481): DMR_RS18725 (WP_015862608.1, 343 aa), DMR_RS20970 (WP_043602094.1, 376 aa)
Not found in this genome: RlmF (COG3129), RlmJ (COG2961), RlmL (COG0116), MrnC (COG1939)
